Organism: Rubidibacter lacunae KORDI 51-2. Proteins placed by automatic annotation (unreviewed entries).

Member: molybdopterin molybdotransferase (EC 2.10.1.1). Genes: KR51_00034940 (U5DFE1)
  adenylyl-molybdopterin + molybdate = Mo-molybdopterin + AMP + H(+) [RHEA:35047]
Member: GTP 3',8-cyclase (EC 4.1.99.22). Genes: moaA (KR51_00022850, U5DJT0)
  GTP + AH2 + S-adenosyl-L-methionine = (8S)-3',8-cyclo-7,8-dihydroguanosine 5'-triphosphate + 5'-deoxyadenosine + L-methionine + A + H(+) [RHEA:49576]
Member: cyclic pyranopterin monophosphate synthase (EC 4.6.1.17). Genes: moaC (KR51_00028200, U5D878)
  (8S)-3',8-cyclo-7,8-dihydroguanosine 5'-triphosphate = cyclic pyranopterin phosphate + diphosphate [RHEA:49580]
Other members. Genes: KR51_00004270 (U5DQB6)

Pathway: molybdopterin biosynthesis (cofactor biosynthesis) in Rubidibacter lacunae KORDI 51-2.
